Pathway: Mismatch repair - Scheffersomyces stipitis
KEGG pathway pic03430
Organism: Scheffersomyces stipitis (Eukaryotes > Fungi > Ascomycetes > Pichiomycetes)
Genes are placed on KEGG's reference pathway by orthology. The organism may not use every step.
Class: Genetic Information Processing > Replication and repair

Genes
HPR5 (PICST_51012): protein required for proper timing of committment to meiotic recombination and the transition from Meiosis I to Meiosis II [K03657; EC 5.6.2.4]
PICST_58454: predicted protein [K10858]
PICST_89086: predicted protein [K08734]
MSH6 (PICST_81012): Mismatch repair ATPase MSH6 (MutS family) [K08737]
PICST_68406: predicted protein [K08735]
PICST_59113: predicted protein [K08736]
MLH3 (PICST_51649): DNA mismatch repair [K08739]
PICST_35815: predicted protein [K10754]
